Organism: Eragrostis curvula

Inferred computationally, by protein orthology, from the curated rice pathway; names of forms and residue numbers follow that pathway's proteins.

Steps:

1. (-)-(4S)-limonene synthase
Inputs: GPP
Outputs: (-)-limonene + PPi
Location: plastid stroma
Enzyme or catalyst: (4S)-limonene synthase, (4S)-limonene synthase activity (EC 4.2.3.16)
Where:
  GPP = geranyl diphosphate
  (-)-limonene = (4S)-limonene
  (4S)-limonene synthase = any of EJB05_31955, Homologues of exostosin family protein (LOC_OS01G45350.1)
  Homologues of exostosin family protein (LOC_OS01G45350.1) = any of EJB05_51928, EJB05_53391

Participating genes (3): EJB05_31955, EJB05_51928, EJB05_53391

Name of the pathway: Oleoresin monoterpene volatiles biosynthesis
Plant Reactome R-ECU-1119593; GO: monoterpene biosynthetic process (GO:0043693)

Part of: Secondary metabolism